EMBL GEMs Thioflexothrix psekupsii D3: Transport, Outer Membrane
Organism: Thioflexothrix psekupsii D3
13 reactions and 6 genes.
The model file names no subsystems; reactions are grouped by the subsystem or pathway that their identifiers have in BiGG, VMH, KEGG or MetaCyc, so a group may be only a fragment of its pathway.

1. Arsenate transporter (extracellular to periplasm)
   Arsenate [extracellular space] <-> Arsenate [periplasm]
   Genes: WP_086486916.1 or WP_086489211.1

2. Fe-enterobactin transport via ton system (extracellular)
   Fe-enterobactin [extracellular space] + H+ [periplasm] -> H+ [cytosol] + Fe-enterobactin [periplasm]

3. Guanine transport via diffusion (extracellular to periplasm)
   Guanine [extracellular space] <-> Guanine [periplasm]
   Genes: WP_086486916.1 or WP_086489211.1

4. KDO(2)-lipid IV A transport via vector (periplasm to extracellular)
   KDO(2)-lipid IV(A) [periplasm] -> KDO(2)-lipid IV(A) [extracellular space]

5. Oxalate:Formate antiporter (extracellular to periplasm)
   Oxalate [extracellular space] <-> Oxalate [periplasm]
   Genes: WP_086486916.1 or WP_086489211.1

6. Protoheme transport irreversible out via diffusion (periplasm to extracellular)
   Protoheme [periplasm] -> Protoheme [extracellular space]

7. Salmochelin S4 Fe III transport via ton system extracellular
   H+ [periplasm] + Salmochelin-S4-Fe-III [extracellular space] -> H+ [cytosol] + Salmochelin-S4-Fe-III [periplasm]

8. Toluene  outer membrane porin transport
   Toluene [extracellular space] <-> Toluene [periplasm]
   Genes: WP_086486916.1 or WP_086489211.1

9. Uridine transport via diffusion (extracellular to periplasm)
   Uridine [extracellular space] <-> Uridine [periplasm]

10. Novobiocin transport via diffusion (extracellular to periplasm)
   Novobiocin [extracellular space] <-> Novobiocin [periplasm]
   Genes: none (spontaneous)

11. Novobiocin transport via TolC system
   H+ [periplasm] + Novobiocin [periplasm] -> H+ [cytosol] + Novobiocin [extracellular space]
   Genes: (WP_086487940.1 and WP_086489488.1 and WP_086489489.1) or (WP_086489391.1 and WP_086489488.1 and WP_086489489.1)

12. Rifampin transport via diffusion (extracellular to periplasm)
   Rifampin [extracellular space] <-> Rifampin [periplasm]
   Genes: none (spontaneous)

13. Rifampin transport via TolC system
   H+ [periplasm] + Rifampin [periplasm] -> H+ [cytosol] + Rifampin [extracellular space]
   Genes: (WP_086487940.1 and WP_086489488.1 and WP_086489489.1) or (WP_086489391.1 and WP_086489488.1 and WP_086489489.1)